Organism: Glycine max
Source: SoyCyc table of 20230103 (computationally predicted pathway/genome database)

Reactions in order:
1. melibiose + H2O => D-galactopyranose + D-glucopyranose (EC 3.2.1.22)
   no enzyme is linked to this step in the database

Pathway name: melibiose degradation

Identifier: PWY0-1301
Pathway class: Sugar Degradation
Linked pathways: β-D-glucopyranose -> glucose and glucose-1-phosphate degradation; β-D-galactopyranose -> D-galactose degradation I (Leloir pathway)
Evidence in the reference record: experimental

Summary (from the reference record of this pathway):
Metabolic profilig study has shown the presence of melibiose in Arabidopsis [PMID 11062433]. Moreover this pathway has reaction, with enzyme attached to it, which unique to this pathway. Therefore there is a good possibility for its existance in Arabidopsis.
